Organism: Secale cereale
Source: MapMan bin assignment (PLAZA 5.0)

Genes assigned to this bin (34):
GWHGASIY021900 GWHGASIY025370 GWHGASIY000022 GWHGASIY005409 GWHGASIY025538 GWHGASIY001858 GWHGASIY002660 GWHGASIY035018 GWHGASIY042512 GWHGASIY026031 GWHGASIY005404 GWHGASIY029606 GWHGASIY007352 GWHGASIY028418 GWHGASIY006013 GWHGASIY003178 GWHGASIY017832 GWHGASIY016100 GWHGASIY035019 GWHGASIY043601 GWHGASIY005408 GWHGASIY042800 GWHGASIY015642 GWHGASIY038460 GWHGASIY007351
GWHGASIY002665 GWHGASIY002512 GWHGASIY026011 GWHGASIY028152 GWHGASIY006054 GWHGASIY002659 GWHGASIY002663 GWHGASIY002531 GWHGASIY006012

MapMan bin: Enzyme classification > EC_4 lyases > EC_4.3 carbon-nitrogen lyase
Identifier: 50.4.3
Parent bin: Enzyme classification > EC_4 lyases
